Organism: Lotus japonicus
Source: MapMan bin assignment (MapMan store resource 543)

Genes assigned to this bin (1):
- lotjagi1g1v0480600

MapMan bin: RNA processing > RNA homeostasis > mRNA stress granule formation > regulatory protein (AN)
Identifier: 16.4.9.7
Parent bin: RNA processing > RNA homeostasis > mRNA stress granule formation
